# CEBPA
Organism: Homo sapiens
Evidence: text mining, prediction, high-throughput screens or automatic expansion of pathway diagrams; not curated as such by hand
Identifier: P49715
Protein name: CCAAT/enhancer-binding protein alpha

Text-mined or predicted regulation:
1. INS (Insulin) acts on CEBPA [REACH; PMID 28775290]
2. CEBPD (CCAAT/enhancer-binding protein delta) induces transcription of CEBPA [GEREDB; PMID 10373535, 10623469, 7910803]
3. ARID5B (AT-rich interactive domain-containing protein 5B) induces transcription of CEBPA [GEREDB; PMID 17962384, 19913508]
4. HIF1A (Hypoxia-inducible factor 1-alpha) represses transcription of CEBPA [GEREDB; PMID 18381421, 18461556]
5. PPARD (Peroxisome proliferator-activated receptor delta) represses transcription of CEBPA [GEREDB; PMID 19347285, 20097210]
6. STAT3 (Signal transducer and activator of transcription 3) induces transcription of CEBPA [GEREDB; PMID 10486586, 15664994]
7. STAT5A (Signal transducer and activator of transcription 5A) induces transcription of CEBPA [GEREDB; PMID 12970402, 16455947]
8. ATF1 (Cyclic AMP-dependent transcription factor ATF-1) induces transcription of CEBPA [GEREDB; PMID 17071615]
9. ATF4 (Cyclic AMP-dependent transcription factor ATF-4) induces transcription of CEBPA [ExTRI; PMID 17347301]
10. FOSL2 (Fos-related antigen 2) induces transcription of CEBPA [GEREDB; PMID 15299028]
11. GATA2 (Endothelial transcription factor GATA-2) induces transcription of CEBPA [GEREDB; PMID 19620289]
12. HBP1 (HMG box-containing protein 1) induces transcription of CEBPA [TFactS, DoRothEA confidence D; PMID 16179914]
13. KLF15 (Krueppel-like factor 15) induces transcription of CEBPA [ExTRI; PMID 18391014]
14. NKX2-1 (Homeobox protein Nkx-2.1) induces transcription of CEBPA [GEREDB; PMID 16467360]
15. RORA (Nuclear receptor ROR-alpha) represses transcription of CEBPA [GEREDB; PMID 19324970]
16. Transcription factors without a cited paper, each regulates transcription of CEBPA: CTCF, E2F4, EGR1, ESR1, FOXP1, TAL1, VDR [PAZAR, DoRothEA confidence D]; GATA3 [ARACNe-GTEx, PAZAR, DoRothEA confidence D]; TP53 [RegNetwork, TRED, DoRothEA confidence D]
17. Phosphorylation at Ser21 by CDK1 [RLIMS-P, Sparser; PMID 22797303, 23647051]; FLT3 [REACH; PMID 16446383]
18. Phosphorylation at Thr226 by INS [REACH; PMID 28775290]